Pathway: Folate biosynthesis - Paroceanicella profunda
KEGG pathway ppru00790
Organism: Paroceanicella profunda (Prokaryotes > Bacteria > Alphaproteobacteria > Paroceanicella)
The steps and any description are KEGG's general ones. This genome's genes are matched to them by orthology.
Class: Metabolism > Metabolism of cofactors and vitamins

PreQ1 biosynthesis, GTP => 7-Aminomethyl-7-deazaguanine (module M00988, complete in this genome):
1) GTP => Formamidopyrimidine nucleoside triphosphate. GTP + H2O <=> Formamidopyrimidine nucleoside triphosphate (R00428, EC 3.5.4.16). Catalysed by GTP cyclohydrolase IA: folE (FDP22_14015).
2) Formamidopyrimidine nucleoside triphosphate => 2,5-Diaminopyrimidine nucleoside triphosphate. Formamidopyrimidine nucleoside triphosphate + H2O <=> 2,5-Diaminopyrimidine nucleoside triphosphate + Formate (R05046, EC 3.5.4.16). Catalysed by GTP cyclohydrolase IA: folE.
3) 2,5-Diaminopyrimidine nucleoside triphosphate <=> 2,5-Diamino-6-(5'-triphosphoryl-3',4'-trihydroxy-2'-oxopentyl)-amino-4-oxopyrimidine (R05048, EC 3.5.4.16). Catalysed by GTP cyclohydrolase IA: folE.
4) 2,5-Diamino-6-(5'-triphosphoryl-3',4'-trihydroxy-2'-oxopentyl)-amino-4-oxopyrimidine => 7,8-Dihydroneopterin 3'-triphosphate. 7,8-Dihydroneopterin 3'-triphosphate + H2O <=> 2,5-Diamino-6-(5'-triphosphoryl-3',4'-trihydroxy-2'-oxopentyl)-amino-4-oxopyrimidine (R04639, EC 3.5.4.16). Catalysed by GTP cyclohydrolase IA: folE.
5) 7,8-Dihydroneopterin 3'-triphosphate => 6-Carboxy-5,6,7,8-tetrahydropterin. 7,8-Dihydroneopterin 3'-triphosphate + H2O <=> 6-Carboxy-5,6,7,8-tetrahydropterin + Acetaldehyde + Triphosphate (R09959, EC 4.1.2.50). Catalysed by 6-pyruvoyltetrahydropterin/6-carboxytetrahydropterin synthase: FDP22_22520, FDP22_23920, FDP22_24295.
6) 6-Carboxy-5,6,7,8-tetrahydropterin => 7-Carboxy-7-carbaguanine. 6-Carboxy-5,6,7,8-tetrahydropterin <=> 7-Carboxy-7-carbaguanine + Ammonia (R10002, EC 4.3.99.3). Catalysed by 7-carboxy-7-deazaguanine synthase: queE (FDP22_24290).
7) 7-Carboxy-7-carbaguanine => 7-Cyano-7-carbaguanine. 2 ATP + Ammonia + 7-Carboxy-7-carbaguanine <=> 2 AMP + 2 Diphosphate + 7-Cyano-7-carbaguanine (R09978, EC 6.3.4.20). Catalysed by 7-cyano-7-deazaguanine synthase: queC (FDP22_24300).
8) 7-Cyano-7-carbaguanine => 7-Aminomethyl-7-carbaguanine. 7-Aminomethyl-7-carbaguanine + 2 NADP+ <=> 7-Cyano-7-carbaguanine + 2 NADPH + 2 H+ (R07605, EC 1.7.1.13). Catalysed by 7-cyano-7-deazaguanine reductase: queF (FDP22_21350).

Molybdenum cofactor biosynthesis, GTP => molybdenum cofactor (module M00880, complete in this genome):
1) GTP => (8S)-3',8-Cyclo-7,8-dihydroguanosine 5'-triphosphate. GTP + S-Adenosyl-L-methionine + Reduced acceptor <=> (8S)-3',8-Cyclo-7,8-dihydroguanosine 5'-triphosphate + 5'-Deoxyadenosine + L-Methionine + Acceptor (R09394, EC 4.1.99.22). Catalysed by GTP 3',8-cyclase: moaA (FDP22_17185).
2) (8S)-3',8-Cyclo-7,8-dihydroguanosine 5'-triphosphate => Precursor Z. (8S)-3',8-Cyclo-7,8-dihydroguanosine 5'-triphosphate + H2O <=> Precursor Z + Diphosphate (R11372, EC 4.6.1.17). Catalysed by cyclic pyranopterin monophosphate synthase: moaC (FDP22_13740).
3) Precursor Z => Molybdopterin. Precursor Z + 2 Thiocarboxy-[sulfur-carrier protein] <=> Molybdopterin + 2 Sulfur-carrier protein (R09395, EC 2.8.1.12). Catalysed by molybdopterin synthase catalytic subunit: moaE (FDP22_11250).
4) Molybdopterin => Adenylated molybdopterin. ATP + Molybdopterin <=> Diphosphate + Adenylated molybdopterin (R09726, EC 2.7.7.75). Catalysed by molybdopterin adenylyltransferase: moaB (FDP22_01855).
5) Adenylated molybdopterin => Molybdoenzyme molybdenum cofactor. Adenylated molybdopterin + Molybdate <=> Molybdoenzyme molybdenum cofactor + AMP + H2O (R09735, EC 2.10.1.1). Catalysed by molybdopterin molybdotransferase: FDP22_11775, FDP22_13735.

Tetrahydrofolate biosynthesis, GTP => THF (module M00126, partly present):
1) GTP => Formamidopyrimidine nucleoside triphosphate. Reaction R00428 (folE), as in step 1 of module M00988.
2) Formamidopyrimidine nucleoside triphosphate => 2,5-Diaminopyrimidine nucleoside triphosphate. Reaction R05046 (folE), as in step 2 of module M00988.
3) 2,5-Diaminopyrimidine nucleoside triphosphate => 2,5-Diamino-6-(5'-triphosphoryl-3',4'-trihydroxy-2'-oxopentyl)-amino-4-oxopyrimidine. Reaction R05048 (folE), as in step 3 of module M00988.
4) 2,5-Diamino-6-(5'-triphosphoryl-3',4'-trihydroxy-2'-oxopentyl)-amino-4-oxopyrimidine => 7,8-Dihydroneopterin 3'-triphosphate. Reaction R04639 (folE), as in step 4 of module M00988.
5) 7,8-Dihydroneopterin 3'-triphosphate => Dihydroneopterin phosphate. Reaction R04638. No gene is listed for this step.
6) Dihydroneopterin phosphate => 7,8-Dihydroneopterin. Reaction R04621. No gene is listed for this step.
7) 7,8-Dihydroneopterin => 6-(Hydroxymethyl)-7,8-dihydropterin. 7,8-Dihydroneopterin <=> Glycolaldehyde + 6-(Hydroxymethyl)-7,8-dihydropterin (R03504, EC 4.1.2.25). Catalysed by 7,8-dihydroneopterin aldolase/epimerase/oxygenase: FDP22_14075.
8) 6-(Hydroxymethyl)-7,8-dihydropterin => 6-Hydroxymethyl-7,8-dihydropterin diphosphate. ATP + 6-(Hydroxymethyl)-7,8-dihydropterin <=> AMP + 6-Hydroxymethyl-7,8-dihydropterin diphosphate (R03503, EC 2.7.6.3). Catalysed by 2-amino-4-hydroxy-6-hydroxymethyldihydropteridine diphosphokinase: folK (FDP22_10535).
9) From the product of step 7: 6-(Hydroxymethyl)-7,8-dihydropterin => Dihydropteroate. 6-(Hydroxymethyl)-7,8-dihydropterin + 4-Aminobenzoate <=> Dihydropteroate + H2O (R03066, EC 2.5.1.15). Catalysed by dihydropteroate synthase: folP (FDP22_14125).
10) From the product of step 8: 6-Hydroxymethyl-7,8-dihydropterin diphosphate => Dihydropteroate. 6-Hydroxymethyl-7,8-dihydropterin diphosphate + 4-Aminobenzoate <=> Diphosphate + Dihydropteroate (R03067, EC 2.5.1.15). Catalysed by dihydropteroate synthase: folP.
11) Dihydropteroate => Dihydrofolate. ATP + Dihydropteroate + L-Glutamate <=> ADP + Orthophosphate + Dihydrofolate (R02237, EC 6.3.2.12, 6.3.2.17). Catalysed by dihydrofolate synthase / folylpolyglutamate synthase: FDP22_08255.
12) Dihydrofolate <=> Tetrahydrofolate. Reaction R00936 or R00939. No gene is listed for this step.

Further reactions:
GTP => 2,5-Diamino-6-(5-phospho-D-ribosylamino)pyrimidin-4(3H)-one. GTP + 4 H2O <=> Formate + 2,5-Diamino-6-(5-phospho-D-ribosylamino)pyrimidin-4(3H)-one + 2 Orthophosphate (R00425, EC 3.5.4.25). Catalysed by GTP cyclohydrolase II: ribA (FDP22_03180); 3,4-dihydroxy 2-butanone 4-phosphate synthase / GTP cyclohydrolase II: ribB (FDP22_10720).
7,8-Dihydroneopterin 3'-triphosphate => 6-Pyruvoyltetrahydropterin. 7,8-Dihydroneopterin 3'-triphosphate <=> 6-Pyruvoyltetrahydropterin + Triphosphate (R04286, EC 4.2.3.12). Catalysed by 6-pyruvoyltetrahydropterin/6-carboxytetrahydropterin synthase: FDP22_22520, FDP22_23920, FDP22_24295.
7,8-Dihydroneopterin => 7,8-Dihydroxanthopterin. 7,8-Dihydroneopterin + Oxygen <=> 7,8-Dihydroxanthopterin + Formate + Glycolaldehyde (R11037, EC 1.13.11.81). Catalysed by 7,8-dihydroneopterin aldolase/epimerase/oxygenase: FDP22_14075.
7,8-Dihydroneopterin <=> 7,8-Dihydromonapterin (R11073, EC 5.1.99.8). Catalysed by 7,8-dihydroneopterin aldolase/epimerase/oxygenase: FDP22_14075.
Tetrahydrofolate <=> THF-L-glutamate. ATP + Tetrahydrofolate + L-Glutamate <=> ADP + Orthophosphate + THF-L-glutamate (R00942, EC 6.3.2.17). Catalysed by dihydrofolate synthase / folylpolyglutamate synthase: FDP22_08255.
4a-Hydroxytetrahydrobiopterin => Dihydrobiopterin. 4a-Hydroxytetrahydrobiopterin <=> Dihydrobiopterin + H2O (R04734, EC 4.2.1.96). Catalysed by 4a-hydroxytetrahydrobiopterin dehydratase: FDP22_11365.
Molybdoenzyme molybdenum cofactor => Guanylyl molybdenum cofactor. Molybdoenzyme molybdenum cofactor + GTP <=> Guanylyl molybdenum cofactor + Diphosphate (R11581, EC 2.7.7.77). Catalysed by molybdenum cofactor guanylyltransferase: mobA (FDP22_11765).
THF-polyglutamate <=> THF-polyglutamate. ATP + THF-polyglutamate(n) + L-Glutamate <=> ADP + Orthophosphate + THF-polyglutamate(n+1) (R04241, EC 6.3.2.17). Catalysed by dihydrofolate synthase / folylpolyglutamate synthase: FDP22_08255.

Modules complete in this genome:
Molybdenum cofactor biosynthesis, GTP => molybdenum cofactor (M00880)
PreQ1 biosynthesis, GTP => 7-Aminomethyl-7-deazaguanine (M00988)
